One subsystem of AGORA2 Lachnobacterium bovis AE2004, a genome-scale metabolic model of Lachnobacterium bovis AE2004, version 2.01: 11 reactions and 10 genes.
Reactions are grouped by the subsystem they have in other AGORA2 strains.

1. aspartate kinase, irreversible
   L-aspartate + ATP -> 4-Phospho-L-aspartate + ADP  (cytoplasm)
   Genes: Lachnobacterium_bovis_AE2004__.RAST.CDS.1369

2. aspartate-semialdehyde dehydrogenase, EC 1.2.1.11
   L-Aspartate 4-semialdehyde + Nicotinamide adenine dinucleotide phosphate + hydrogenphosphate <-> 4-Phospho-L-aspartate + proton + Nicotinamide adenine dinucleotide phosphate - reduced  (cytoplasm)
   Genes: Lachnobacterium_bovis_AE2004__.RAST.CDS.2254

3. homoserine dehydrogenase (NADH), EC 1.1.1.3
   L-homoserine + Nicotinamide adenine dinucleotide <-> L-Aspartate 4-semialdehyde + proton + Nicotinamide adenine dinucleotide - reduced  (cytoplasm)
   Genes: Lachnobacterium_bovis_AE2004__.RAST.CDS.875

4. homoserine dehydrogenase (NADPH), EC 1.1.1.3
   L-homoserine + Nicotinamide adenine dinucleotide phosphate <-> L-Aspartate 4-semialdehyde + proton + Nicotinamide adenine dinucleotide phosphate - reduced  (cytoplasm)
   Genes: Lachnobacterium_bovis_AE2004__.RAST.CDS.875

5. homoserine kinase, EC 2.7.1.39
   ATP + L-homoserine -> ADP + proton + O-phosphonato-L-homoserine(2-)  (cytoplasm)
   Genes: Lachnobacterium_bovis_AE2004__.RAST.CDS.1820

6. Threonine Synthase, EC 4.2.3.1
   Water + O-phosphonato-L-homoserine(2-) -> hydrogenphosphate + L-threonine  (cytoplasm)
   Genes: Lachnobacterium_bovis_AE2004__.RAST.CDS.1217

7. L-Threonine Deaminase, EC 4.3.1.19
   L-threonine -> 2-Oxobutanoate + Ammonium  (cytoplasm)
   Genes: Lachnobacterium_bovis_AE2004__.RAST.CDS.1969

8. 3-Phospho-D-glycerateNAD+ 2-oxidoreductase, EC 1.1.1.95
   3-Phospho-D-glycerate + Nicotinamide adenine dinucleotide <-> 3-phosphonatooxypyruvate(3-) + proton + Nicotinamide adenine dinucleotide - reduced  (cytoplasm)
   Genes: Lachnobacterium_bovis_AE2004__.RAST.CDS.1287 or Lachnobacterium_bovis_AE2004__.RAST.CDS.2474

9. Phosphoserine Transaminase, EC 2.6.1.52
   3-phosphonatooxypyruvate(3-) + L-glutamate -> 2-Oxoglutarate + O-Phospho-L-serine  (cytoplasm)
   Genes: Lachnobacterium_bovis_AE2004__.RAST.CDS.2475

10. Phosphoserine Phosphatase (L-Serine), EC 3.1.3.3
   Water + O-Phospho-L-serine -> hydrogenphosphate + L-serine  (cytoplasm)
   Genes: Lachnobacterium_bovis_AE2004__.RAST.CDS.1820

11. Glycine Hydroxymethyltransferase, Reversible, EC 2.1.2.1
   L-serine + 5,6,7,8-Tetrahydrofolate <-> Glycine + Water + 5,10-Methylenetetrahydrofolate  (cytoplasm)
   Genes: Lachnobacterium_bovis_AE2004__.RAST.CDS.1451

Genes: Lachnobacterium_bovis_AE2004__.RAST.CDS.2254, Lachnobacterium_bovis_AE2004__.RAST.CDS.1369, Lachnobacterium_bovis_AE2004__.RAST.CDS.1451, Lachnobacterium_bovis_AE2004__.RAST.CDS.875, Lachnobacterium_bovis_AE2004__.RAST.CDS.1820, Lachnobacterium_bovis_AE2004__.RAST.CDS.1287, Lachnobacterium_bovis_AE2004__.RAST.CDS.2474, Lachnobacterium_bovis_AE2004__.RAST.CDS.2475, Lachnobacterium_bovis_AE2004__.RAST.CDS.1969, Lachnobacterium_bovis_AE2004__.RAST.CDS.1217

Subsystem: Glycine, serine, alanine, and threonine metabolism